Organism: Lupinus albus
Source: MapMan bin assignment (PLAZA 5.0)

Genes assigned to this bin (4):
Lalb_Chr01g0007281, Lalb_Chr03g0032011, Lalb_Chr04g0264291, Lalb_Chr18g0048971

MapMan bin: Protein homeostasis > proteolysis > metallopeptidase activities > FtsH endopeptidase activities > FtsH mitochondrial protease complexes > FtsH3/10 matrix-AAA protease heterodimers > component prohibitin
Identifier: 19.4.5.8.1.2.2
Parent bin: Protein homeostasis > proteolysis > metallopeptidase activities > FtsH endopeptidase activities > FtsH mitochondrial protease complexes > FtsH3/10 matrix-AAA protease heterodimers
